# Vesicle trafficking > Golgi-ER retrograde trafficking > vesicle tethering > COG tethering complex > component COG2

Organism: Chenopodium quinoa
Source: MapMan bin assignment (PLAZA 5.0)

Genes assigned to this bin (2):
- AUR62025843
- LOC110702895 (conserved oligomeric Golgi complex subunit 2-like)

Identifier: 22.2.3.1.2
Parent bin: Vesicle trafficking > Golgi-ER retrograde trafficking > vesicle tethering > COG tethering complex
